Lipoic acid metabolism - Nocardioides daphniae
KEGG pathway ndp00785
Organism: Nocardioides daphniae (Prokaryotes > Bacteria > Actinomycetota > Nocardioides)
Derived from the reference map by orthology, which does not show that the pathway is active here.
Class: Metabolism > Metabolism of cofactors and vitamins

Pyruvate oxidation, pyruvate => acetyl-CoA (module M00307, complete in this genome)
(1) Pyruvate + Thiamin diphosphate => 2-(alpha-Hydroxyethyl)thiamine diphosphate. Pyruvate + Thiamin diphosphate <=> 2-(alpha-Hydroxyethyl)thiamine diphosphate + CO2 (R00014, EC 1.2.4.1). Catalysed by pyruvate dehydrogenase E1 component: E2C04_10750, aceE (E2C04_11340).
(2) 2-(alpha-Hydroxyethyl)thiamine diphosphate + Enzyme N6-(lipoyl)lysine <=> [Dihydrolipoyllysine-residue acetyltransferase] S-acetyldihydrolipoyllysine + Thiamin diphosphate (R03270, EC 1.2.4.1). Catalysed by pyruvate dehydrogenase E1 component: E2C04_10750, aceE.
(3) [Dihydrolipoyllysine-residue acetyltransferase] S-acetyldihydrolipoyllysine => Acetyl-CoA + Enzyme N6-(dihydrolipoyl)lysine. Acetyl-CoA + Enzyme N6-(dihydrolipoyl)lysine <=> CoA + [Dihydrolipoyllysine-residue acetyltransferase] S-acetyldihydrolipoyllysine (R02569, EC 2.3.1.12). Catalysed by pyruvate dehydrogenase E2 component (dihydrolipoyllysine-residue acetyltransferase): sucB (E2C04_10420).
* Alternative to steps 1-3: Pyruvate => Acetyl-CoA. Pyruvate + CoA + NAD+ <=> Acetyl-CoA + CO2 + NADH + H+ (R00209, EC 1.2.1.104). Catalysed by pyruvate dehydrogenase E1 component: E2C04_10750, aceE; dihydrolipoyl dehydrogenase: lpdA (E2C04_13105); pyruvate dehydrogenase E2 component (dihydrolipoyllysine-residue acetyltransferase): sucB.
(4) Enzyme N6-(dihydrolipoyl)lysine <=> Enzyme N6-(lipoyl)lysine. Enzyme N6-(dihydrolipoyl)lysine + NAD+ <=> Enzyme N6-(lipoyl)lysine + NADH + H+ (R07618, EC 1.8.1.4). Catalysed by dihydrolipoyl dehydrogenase: lpdA.

Lipoic acid biosynthesis, plants and bacteria, octanoyl-ACP => dihydrolipoyl-E2/H (module M00881, complete in this genome)
(1) Octanoyl-[acp] => [Lipoyl-carrier protein E2]-N6-octanoyl-L-lysine. Octanoyl-[acp] + Lipoyl-carrier protein E2 <=> [Lipoyl-carrier protein E2]-N6-octanoyl-L-lysine + Acyl-carrier protein (R12427, EC 2.3.1.181). Catalysed by lipoyl(octanoyl) transferase: lipB (E2C04_10440).
(2) [Lipoyl-carrier protein E2]-N6-octanoyl-L-lysine => Enzyme N6-(dihydrolipoyl)lysine. [Lipoyl-carrier protein E2]-N6-octanoyl-L-lysine + [Fe-S] cluster scaffold protein carrying a [4Fe-4S]2+ cluster + 2 S-Adenosyl-L-methionine + 2 Reduced [2Fe-2S] ferredoxin + 8 H+ <=> Enzyme N6-(dihydrolipoyl)lysine + [Fe-S] cluster scaffold protein + 2 Hydrogen sulfide + 4 Fe2+ + 2 L-Methionine + 2 5'-Deoxyadenosine + 2 Oxidized [2Fe-2S] ferredoxin (R12423, EC 2.8.1.8). Catalysed by lipoyl synthase: lipA (E2C04_10445).
(3) From the substrate of step 1: Octanoyl-[acp] => [Glycine cleavage system H]-N6-octanoyl-L-lysine. Octanoyl-[acp] + Glycine cleavage system H <=> [Glycine cleavage system H]-N6-octanoyl-L-lysine + Acyl-carrier protein (R12428, EC 2.3.1.181). Catalysed by lipoyl(octanoyl) transferase: lipB.
(4) [Glycine cleavage system H]-N6-octanoyl-L-lysine => Dihydrolipoylprotein. [Glycine cleavage system H]-N6-octanoyl-L-lysine + [Fe-S] cluster scaffold protein carrying a [4Fe-4S]2+ cluster + 2 S-Adenosyl-L-methionine + 2 Reduced [2Fe-2S] ferredoxin + 8 H+ <=> Dihydrolipoylprotein + [Fe-S] cluster scaffold protein + 2 Hydrogen sulfide + 4 Fe2+ + 2 L-Methionine + 2 5'-Deoxyadenosine + 2 Oxidized [2Fe-2S] ferredoxin (R12424, EC 2.8.1.8). Catalysed by lipoyl synthase: lipA.

Further reactions
* Dihydrolipoylprotein <=> Lipoylprotein. Dihydrolipoylprotein + NAD+ <=> Lipoylprotein + NADH + H+ (R03815, EC 1.8.1.4). Catalysed by dihydrolipoyl dehydrogenase: lpdA.
* Links Thiamin diphosphate + 3-Methyl-2-oxobutanoic acid and 2-Methyl-1-hydroxypropyl-ThPP. 3-Methyl-2-oxobutanoic acid + Thiamin diphosphate <=> 2-Methyl-1-hydroxypropyl-ThPP + CO2 (R07599, EC 1.2.4.4). Catalysed by 2-oxoisovalerate dehydrogenase E1 component subunit alpha: pdhA (E2C04_01605); 2-oxoisovalerate dehydrogenase E1 component subunit beta: E2C04_01610.
* Links 2-Methyl-1-hydroxypropyl-ThPP + Enzyme N6-(lipoyl)lysine and Thiamin diphosphate + [Dihydrolipoyllysine-residue (2-methylpropanoyl)transferase] S-(2-methylpropanoyl)dihydrolipoyllysine. 2-Methyl-1-hydroxypropyl-ThPP + Enzyme N6-(lipoyl)lysine <=> [Dihydrolipoyllysine-residue (2-methylpropanoyl)transferase] S-(2-methylpropanoyl)dihydrolipoyllysine + Thiamin diphosphate (R07600, EC 1.2.4.4). Catalysed by 2-oxoisovalerate dehydrogenase E1 component subunit alpha: pdhA; 2-oxoisovalerate dehydrogenase E1 component subunit beta: E2C04_01610.
* Links Thiamin diphosphate + 4-Methyl-2-oxopentanoate and 3-Methyl-1-hydroxybutyl-ThPP. 4-Methyl-2-oxopentanoate + Thiamin diphosphate <=> 3-Methyl-1-hydroxybutyl-ThPP + CO2 (R07601, EC 1.2.4.4). Catalysed by 2-oxoisovalerate dehydrogenase E1 component subunit alpha: pdhA; 2-oxoisovalerate dehydrogenase E1 component subunit beta: E2C04_01610.
* Links 3-Methyl-1-hydroxybutyl-ThPP + Enzyme N6-(lipoyl)lysine and Thiamin diphosphate + [Dihydrolipoyllysine-residue (2-methylpropanoyl)transferase] S-(3-methylbutanoyl)dihydrolipoyllysine. 3-Methyl-1-hydroxybutyl-ThPP + Enzyme N6-(lipoyl)lysine <=> [Dihydrolipoyllysine-residue (2-methylpropanoyl)transferase] S-(3-methylbutanoyl)dihydrolipoyllysine + Thiamin diphosphate (R07602, EC 1.2.4.4). Catalysed by 2-oxoisovalerate dehydrogenase E1 component subunit alpha: pdhA; 2-oxoisovalerate dehydrogenase E1 component subunit beta: E2C04_01610.
* Links Thiamin diphosphate + (S)-3-Methyl-2-oxopentanoic acid and 2-Methyl-1-hydroxybutyl-ThPP. (S)-3-Methyl-2-oxopentanoic acid + Thiamin diphosphate <=> 2-Methyl-1-hydroxybutyl-ThPP + CO2 (R07603, EC 1.2.4.4). Catalysed by 2-oxoisovalerate dehydrogenase E1 component subunit alpha: pdhA; 2-oxoisovalerate dehydrogenase E1 component subunit beta: E2C04_01610.
* Links 2-Methyl-1-hydroxybutyl-ThPP + Enzyme N6-(lipoyl)lysine and Thiamin diphosphate + [Dihydrolipoyllysine-residue (2-methylpropanoyl)transferase] S-(2-methylbutanoyl)dihydrolipoyllysine. 2-Methyl-1-hydroxybutyl-ThPP + Enzyme N6-(lipoyl)lysine <=> [Dihydrolipoyllysine-residue (2-methylpropanoyl)transferase] S-(2-methylbutanoyl)dihydrolipoyllysine + Thiamin diphosphate (R07604, EC 1.2.4.4). Catalysed by 2-oxoisovalerate dehydrogenase E1 component subunit alpha: pdhA; 2-oxoisovalerate dehydrogenase E1 component subunit beta: E2C04_01610.
* (R)-Lipoate => Lipoyl-AMP. ATP + (R)-Lipoate <=> Diphosphate + Lipoyl-AMP (R07770, EC 6.3.1.20). Catalysed by lipoate---protein ligase: E2C04_00810.
* Octanoic acid => [Lipoyl-carrier protein E2]-N6-octanoyl-L-lysine. ATP + Octanoic acid + Lipoyl-carrier protein E2 <=> [Lipoyl-carrier protein E2]-N6-octanoyl-L-lysine + AMP + Diphosphate (R12429, EC 6.3.1.20). Catalysed by lipoate---protein ligase: E2C04_00810.
* (R)-Lipoate => Lipoylprotein. ATP + (R)-Lipoate + Glycine cleavage system H <=> Lipoylprotein + AMP + Diphosphate (R12433, EC 6.3.1.20). Catalysed by lipoate---protein ligase: E2C04_00810.
* Dihydrolipoate => Dihydrolipoyl-AMP. ATP + Dihydrolipoate <=> Dihydrolipoyl-AMP + Diphosphate (R12434). Catalysed by lipoate---protein ligase: E2C04_00810.
* (R)-Lipoate => Enzyme N6-(lipoyl)lysine. ATP + (R)-Lipoate + Lipoyl-carrier protein E2 <=> Enzyme N6-(lipoyl)lysine + AMP + Diphosphate (R12449, EC 6.3.1.20). Catalysed by lipoate---protein ligase: E2C04_00810.

Other genes on the map
* gcvH (E2C04_09345): glycine cleavage system protein GcvH [K02437]

Modules complete in this genome
* Pyruvate oxidation, pyruvate => acetyl-CoA (M00307)
* Lipoic acid biosynthesis, plants and bacteria, octanoyl-ACP => dihydrolipoyl-E2/H (M00881)
